EMBL GEMs Chitinophaga eiseniae DSM 22224: Exchange and demand reactions
Organism: Chitinophaga eiseniae DSM 22224
161 reactions.

Boundary reactions, extracellular space, both ways: D-Glucose; H2O; H+; 2-Phosphoglycolate; 3,4-Dihydroxybenzoate; L-Leucine; 3 Hydroxyphenylacetic acid; 4-Hydroxybenzaldehyde; 4-Hydroxy-benzyl alcohol; Chloride; 5-Dehydro-D-gluconate; 5-Methylthio-D-ribose; L-Arabinose; Alpha-L-Arabinan (3 subunits); L Arabinitol; Acetaldehyde; Acetate; Choline; N-Acetylneuraminate; Phosphate; Adenosine; Ammonium; Adenine; 2-Oxoglutarate; L-Malate; D-Alanyl-D-alanine; L-Asparagine; L-Cysteine; L-Glutamine; L-Arginine; Cys-Gly; D Arabinose; Fe3+; L-Lysine; Ornithine; L-Aspartate; L-Phenylalanine; Arsenite; Arsenate; Potassium; L-Proline; Cellobiose; Methanol; Butyrate (n-C4:0); Benzoate; Calcium; Cellulose (n=4 repeating units); Choline sulfate; Citrate; Magnesium; Mn2+; Co2+; Zinc; Succinate; Formate; Oxalate; CO2; Cu2+; Cu+; O2; L-Glutamate; Cytidine; Diacetyl; Deoxyadenosine; Deoxycytidine; Deoxyuridine; Celluose (n=500 repeating units, beta-1,4 glc); Phosphoethanolamine KDO(2)-lipid (A); D-Galacturonate; Ethanol; H2; Fe2+; Enterochelin; Fe-enterobactin; D-Fructose; L-Fucose; Fumarate; D-Glucose 1-phosphate; Sn-Glycero-3-phosphoethanolamine; Alpha-D-Galactose 1-phosphate; D-Galactose; D-Galactarate; Reduced glutathione; D-Gluconate; D Gluconate; D-Glucuronate; Beta-1,3/1,4-glucan (Barley, n=1500, Glc beta1->3,4 Glc); Beta-1,3/1,4-glucan (Barley, n=6, Glc beta1->3,4 Glc); Beta-1,3/1,4-glucan (Barley, n=4, Glc beta1->3,4 Glc); D-Glyceraldehyde; Glycerol; 4-Amino-4-deoxy-L-arabinose modified core oligosaccharide lipid A (G. metallireducens, variant 2); Oxidized glutathione; Hydrogen peroxide; Guanine; Hydrogen sulfide; 3-hydroxycinnamic acid; Protoheme; L-Histidine; 4-Hydroxyphenylacetate; Hypoxanthine; Taurine; Indole 3 acetaldehyde; L-Idonate; L-Isoleucine; Myo-Inositol; KDO(2)-lipid IV(A); Alpha L Arabinan; Lactose; L-alanine-D-glutamate; Laminaribiose; Laminarin (n=30 repeat units, beta -1,3 glc); L-Lyxose; Maltoheptaose; Mannotetraose; Melibiose; Undecaprenyl diphosphate; Nitrite; Nitrate; Uridine; Oxaloacetate; Undecaprenyl diphosphate galactose-rhamnose-mannose-abequose-acetyl; Orotate; Phenylacetic acid; Phthiocerol dimycocerosate A (Mtb); Propionate (n-C3:0); Putrescine; Pyruvate; Sulfate; Urate; L-Tryptophan; L-Tyrosine; L-Valine; Raffinose; Ribitol; Spermidine; Urea; L-Rhamnose; Salmochelin-S4-Fe-III; Salmochelin-S4; D-Sorbitol; Shikimate; Sulfite; Sulfur; Thymidine; Thymine; Trimethylamine; Trimethylamine N-oxide; Toluene; Thiosulfate.

Boundary reactions, extracellular space, both ways: Undecaprenyl phosphate; Xylan (12 backbone units, 3 glcur side chain); Xylan (4 backbone units, 1 glcur side chain); Xylan (8 backbone units, 2 glcur side chain); Xylotriose; D-Xylose; Xylobiose.

Boundary reactions, cytosol, leaves the system: P-Cresol; 5'-deoxyribose; Lipoate (protein bound); Siroheme.